Methane metabolism - Streptococcus lutetiensis
KEGG pathway slu00680
Organism: Streptococcus lutetiensis (Prokaryotes > Bacteria > Bacilli > Streptococcus)
Projected from a reference pathway through KEGG orthologs, so not all of it need apply to this organism.
Class: Metabolism > Energy metabolism

Methane is metabolized principally by methanotrophs and methanogens in the global carbon cycle. Methanotrophs consume methane as the only source of carbon, while methanogens produce methane as a metabolic byproduct. Methylotrophs, which are microorganisms that can obtain energy for growth by oxidizing one-carbon compounds, such as methanol and methane, are situated between methanotrophs and methanogens. Methanogens can obtain energy for growth by converting a limited number of substrates to methane under anaerobic conditions. Three types of methanogenic pathways are known: CO2 to methane, methanol to methane, and acetate to methane. Methanogens use 2-mercaptoethanesulfonate (CoM; coenzyme M) as the terminal methyl carrier in methanogenesis and have four enzymes for CoM biosynthesis. Coenzyme B-Coenzyme M heterodisulfide reductase (Hdr), requiring for the final reaction steps of methanogenic pathway, is divided into two types: cytoplasmic HdrABC in most methanogens and membrane-bound HdrED in Methanosarcina species. In methanotrophs and methyltrophs methane is oxidized to form formaldehyde, which is at the diverging point for further oxidation to CO2 for energy source and assimilation for biosynthesis. There are three pathways that convert formaldehyde to C2 or C3 compounds: serine pathway, ribulose monophosphate pathway, and xylulose monophosphate pathway. The first two pathways are found in prokaryotes and the third is found in yeast. As a special case of methylotrophs, various amines can be used as carbon sources in trimethylamine metabolism.

Serine biosynthesis, glycerate-3P => serine (module M00020, complete in this genome):
Step 1: 3-Phospho-D-glycerate => 3-Phosphonooxypyruvate. 3-Phospho-D-glycerate + NAD+ <=> 3-Phosphonooxypyruvate + NADH + H+ (R01513, EC 1.1.1.95). Catalysed by D-3-phosphoglycerate dehydrogenase / 2-oxoglutarate reductase: KE3_1584.
Step 2: 3-Phosphonooxypyruvate => O-Phospho-L-serine. O-Phospho-L-serine + 2-Oxoglutarate <=> 3-Phosphonooxypyruvate + L-Glutamate (R04173, EC 2.6.1.52). Catalysed by phosphoserine aminotransferase: KE3_1585.
Step 3: O-Phospho-L-serine => L-Serine. O-Phospho-L-serine + H2O <=> L-Serine + Orthophosphate (R00582, EC 3.1.3.3). Catalysed by phosphoserine phosphatase: KE3_1359.

Formaldehyde assimilation, ribulose monophosphate pathway (module M00345, partly present):
Step 1: D-Ribulose 5-phosphate + Formaldehyde => D-arabino-Hex-3-ulose 6-phosphate. Reaction R05338. No gene is listed for this step.
Step 2: D-arabino-Hex-3-ulose 6-phosphate => D-Fructose 6-phosphate. Reaction R05339. No gene is listed for this step.
Step 3: D-Fructose 6-phosphate => D-Fructose 1,6-bisphosphate. ATP + D-Fructose 6-phosphate <=> ADP + D-Fructose 1,6-bisphosphate (R00756, EC 2.7.1.11). Catalysed by 6-phosphofructokinase 1: KE3_0819.
Step 4: D-Fructose 1,6-bisphosphate <=> D-Glyceraldehyde 3-phosphate. D-Fructose 1,6-bisphosphate <=> Glycerone phosphate + D-Glyceraldehyde 3-phosphate (R01068, EC 4.1.2.13). Catalysed by fructose-bisphosphate aldolase, class II: KE3_0245.

Further reactions:
* 2-Phospho-D-glycerate <=> Phosphoenolpyruvate. 2-Phospho-D-glycerate <=> Phosphoenolpyruvate + H2O (R00658, EC 4.2.1.11). Catalysed by enolase 1/2/3: KE3_1348.
* Phosphoenolpyruvate => Oxaloacetate. Orthophosphate + Oxaloacetate <=> H2O + Phosphoenolpyruvate + CO2 (R00345, EC 4.1.1.31). Catalysed by phosphoenolpyruvate carboxylase: KE3_1463.
* Acetate <=> Acetyl phosphate. ATP + Acetate <=> ADP + Acetyl phosphate (R00315, EC 2.7.2.1). Catalysed by acetate kinase: KE3_0057.
* Acetyl phosphate <=> Acetyl-CoA. Acetyl-CoA + Orthophosphate <=> CoA + Acetyl phosphate (R00230, EC 2.3.1.8). Catalysed by phosphate acetyltransferase: KE3_0840.
* 2-Phospho-D-glycerate <=> 3-Phospho-D-glycerate (R01518, EC 5.4.2.11). Catalysed by 2,3-bisphosphoglycerate-dependent phosphoglycerate mutase: KE3_0602.

Modules complete in this genome:
* Serine biosynthesis, glycerate-3P => serine (M00020)
